Tryptophan metabolism in Parabacteroides distasonis ERR1204048
Subsystem of AGORA2 Parabacteroides distasonis ERR1204048, a genome-scale metabolic model of Parabacteroides distasonis ERR1204048, version 2.01. It holds 8 reactions and 7 genes.
Reactions are grouped by the subsystem they have in other AGORA2 strains.

reaction | equation | compartment | EC | gene rule | PMID
anthranilate synthase | chorismate + L-glutamine => anthranilate + L-glutamate + proton + Pyruvate | cytoplasm | 4.1.3.27 | ERR1204048.contigs.RAST.CDS.1190 and ERR1204048.contigs.RAST.CDS.1191 | -
anthranilate phosphoribosyltransferase | anthranilate + 5-Phospho-alpha-D-ribose 1-diphosphate => Diphosphate + N-(5-Phospho-D-ribosyl)anthranilate | cytoplasm | 2.4.2.18 | ERR1204048.contigs.RAST.CDS.1189 | -
phosphoribosylanthranilate isomerase | N-(5-Phospho-D-ribosyl)anthranilate <=> 1-(2-Carboxyphenylamino)-1-deoxy-D-ribulose 5-phosphate | cytoplasm | 5.3.1.24 | ERR1204048.contigs.RAST.CDS.1187 | -
indole-3-glycerol-phosphate synthase | 1-(2-Carboxyphenylamino)-1-deoxy-D-ribulose 5-phosphate + proton => C-(3-Indolyl)-glycerol 3-phosphate + Carbon dioxide + Water | cytoplasm | 4.1.1.48 | ERR1204048.contigs.RAST.CDS.1188 | -
tryptophan synthase (indoleglycerol phosphate) | C-(3-Indolyl)-glycerol 3-phosphate + L-serine => Glyceraldehyde 3-phosphate + Water + L-tryptophan | cytoplasm | 4.2.1.20 | ERR1204048.contigs.RAST.CDS.1186 and ERR1204048.contigs.RAST.CDS.1192 | -
(1S,2R)-1-C-(indol-3-yl)glycerol 3-phosphate | C-(3-Indolyl)-glycerol 3-phosphate <=> Glyceraldehyde 3-phosphate + Indole | cytoplasm | 4.2.1.20 | ERR1204048.contigs.RAST.CDS.1186 and ERR1204048.contigs.RAST.CDS.1192 | -
tryptophan synthase (indole) | Indole + L-serine => Water + L-tryptophan | cytoplasm | 4.2.1.122, 4.2.1.20 | ERR1204048.contigs.RAST.CDS.1192 and ERR1204048.contigs.RAST.CDS.1186 | -
anthranilate synthase 2 | chorismate + Ammonium => anthranilate + Water + proton + Pyruvate | cytoplasm | 4.1.3.27 | ERR1204048.contigs.RAST.CDS.1190 and ERR1204048.contigs.RAST.CDS.1191 | -

Genes: ERR1204048.contigs.RAST.CDS.1189, ERR1204048.contigs.RAST.CDS.1190, ERR1204048.contigs.RAST.CDS.1191, ERR1204048.contigs.RAST.CDS.1188, ERR1204048.contigs.RAST.CDS.1187, ERR1204048.contigs.RAST.CDS.1186, ERR1204048.contigs.RAST.CDS.1192